FMN biosynthesis in Serpentinicella alkaliphila

Class: Cofactor biosynthesis. Proteins placed by automatic annotation (unreviewed entries).

Sub-pathway: FMN from riboflavin (ATP route)
Step 1 of 1: riboflavin kinase (EC 2.7.1.26); FAD synthase (EC 2.7.7.2). Genes: EDD79_100493 (A0A4R2TSX9)
  riboflavin + ATP = FMN + ADP + H(+) [RHEA:14357]
  FMN + ATP + H(+) = FAD + diphosphate [RHEA:17237]
